Hydrogen sulfide biosynthesis in Pseudomonas duriflava

Class: Sulfur metabolism. Proteins placed by automatic annotation (unreviewed entries).

Sub-pathway: sulfite from sulfate
Step 1 of 3: sulfate adenylyltransferase (EC 2.7.7.4). Genes: cysD (IQ22_01331, A0A562QFB5), cysN (IQ22_01332, A0A562QGU5)
  sulfate + ATP + H(+) = adenosine 5'-phosphosulfate + diphosphate [RHEA:18133]
